Organism: Halorubrum salipaludis. Proteins placed by automatic annotation (unreviewed entries).

Sub-pathway: L-isoleucine from 2-oxobutanoate
Step 1 of 4: acetolactate synthase (EC 2.2.1.6). Genes: ilvB (CK500_07075, A0A2A2FGV7)
  2 pyruvate + H(+) = (2S)-2-acetolactate + CO2 [RHEA:25249]
Step 2 of 4: ketol-acid reductoisomerase (NADP(+)) (EC 1.1.1.86); ketol-acid reductoisomerase [NAD(P)(+)] (EC 1.1.1.383); ketol-acid reductoisomerase (NAD(+)) (EC 1.1.1.382). Genes: ilvC (CK500_07085, A0A2A2FH58)
  (2R)-2,3-dihydroxy-3-methylbutanoate + NADP(+) = (2S)-2-acetolactate + NADPH + H(+) [RHEA:22068]
  (2R,3R)-2,3-dihydroxy-3-methylpentanoate + NADP(+) = (S)-2-ethyl-2-hydroxy-3-oxobutanoate + NADPH + H(+) [RHEA:13493]
  (2R)-2,3-dihydroxy-3-methylbutanoate + NAD(+) = (2S)-2-acetolactate + NADH + H(+) [RHEA:30627]
Step 3 of 4: dihydroxy-acid dehydratase (EC 4.2.1.9). Genes: ilvD (CK500_04740, A0A2A2FH51)
  (2R)-2,3-dihydroxy-3-methylbutanoate = 3-methyl-2-oxobutanoate + H2O [RHEA:24809]
  (2R,3R)-2,3-dihydroxy-3-methylpentanoate = (S)-3-methyl-2-oxopentanoate + H2O [RHEA:27694]
Step 4 of 4: branched-chain-amino-acid transaminase (EC 2.6.1.42). Genes: ilvE (CK500_01110, A0A2A2FK28)
  L-valine + 2-oxoglutarate = 3-methyl-2-oxobutanoate + L-glutamate [RHEA:24813]
  L-isoleucine + 2-oxoglutarate = (S)-3-methyl-2-oxopentanoate + L-glutamate [RHEA:24801]
  L-leucine + 2-oxoglutarate = 4-methyl-2-oxopentanoate + L-glutamate [RHEA:18321]

Not placed at a step:
Other members. Genes: CK500_07080 (A0A2A2FHX2), CK500_00750 (A0A2A2FIF1)

Pathway: L-isoleucine biosynthesis (amino-acid biosynthesis) in Halorubrum salipaludis.
